Exchange/demand reaction in Bacteroides ovatus ERR2221136
Subsystem of AGORA2 Bacteroides ovatus ERR2221136, a genome-scale metabolic model of Bacteroides ovatus ERR2221136, version 2.01. It holds 201 reactions and 104 genes.

reaction | equation | compartment | EC | gene rule | PMID
Demand for ATP, Cytosolic | ATP + H2O → ADP + H+ + phosphate | cytosol | - | - | -
DNA replication | → DNA replication | cytosol | - | ERR2221136.contigs.RAST.CDS.2152 and (ERR2221136.contigs.RAST.CDS.3767 or ERR2221136.contigs.RAST.CDS.880) and (ERR2221136.contigs.RAST.CDS.4697 or ERR2221136.contigs.RAST.CDS.4306 or ERR2221136.contigs.RAST.CDS.4694) and unknown gene and ERR2221136.contigs.RAST.CDS.3931 and unknown gene and ERR2221136.contigs.RAST.CDS.5074 and unknown gene and ERR2221136.contigs.RAST.CDS.1843 and unknown gene and ERR2221136.contigs.RAST.CDS.2142 and ERR2221136.contigs.RAST.CDS.2147 and ERR2221136.contigs.RAST.CDS.4484 and ERR2221136.contigs.RAST.CDS.3609 and ERR2221136.contigs.RAST.CDS.4228 and unknown gene and ERR2221136.contigs.RAST.CDS.1391 and unknown gene and ERR2221136.contigs.RAST.CDS.1035 and ERR2221136.contigs.RAST.CDS.1928 and ERR2221136.contigs.RAST.CDS.4813 and (ERR2221136.contigs.RAST.CDS.3679 or ERR2221136.contigs.RAST.CDS.4375 or ERR2221136.contigs.RAST.CDS.2344 or ERR2221136.contigs.RAST.CDS.4374 or ERR2221136.contigs.RAST.CDS.1182 or ERR2221136.contigs.RAST.CDS.3010 or ERR2221136.contigs.RAST.CDS.1051) and unknown gene | -
Protein biosynthesis | → Protein biosynthesis | cytosol | - | ERR2221136.contigs.RAST.CDS.2079 and ERR2221136.contigs.RAST.CDS.3530 and unknown gene and ERR2221136.contigs.RAST.CDS.3227 and ERR2221136.contigs.RAST.CDS.1806 and ERR2221136.contigs.RAST.CDS.4247 and ERR2221136.contigs.RAST.CDS.432 and ERR2221136.contigs.RAST.CDS.1799 and ERR2221136.contigs.RAST.CDS.3055 and unknown genes and ERR2221136.contigs.RAST.CDS.1801 and ERR2221136.contigs.RAST.CDS.2923 and ERR2221136.contigs.RAST.CDS.1994 and ERR2221136.contigs.RAST.CDS.1820 and ERR2221136.contigs.RAST.CDS.3556 and ERR2221136.contigs.RAST.CDS.1807 and ERR2221136.contigs.RAST.CDS.2973 and ERR2221136.contigs.RAST.CDS.1803 and ERR2221136.contigs.RAST.CDS.1825 and ERR2221136.contigs.RAST.CDS.1819 and ERR2221136.contigs.RAST.CDS.2177 and ERR2221136.contigs.RAST.CDS.2673 and ERR2221136.contigs.RAST.CDS.3057 and ERR2221136.contigs.RAST.CDS.1791 and ERR2221136.contigs.RAST.CDS.2176 and ERR2221136.contigs.RAST.CDS.3109 and ERR2221136.contigs.RAST.CDS.3226 and ERR2221136.contigs.RAST.CDS.4934 and ERR2221136.contigs.RAST.CDS.3289 and ERR2221136.contigs.RAST.CDS.1793 and ERR2221136.contigs.RAST.CDS.2124 and ERR2221136.contigs.RAST.CDS.1792 and ERR2221136.contigs.RAST.CDS.1812 and ERR2221136.contigs.RAST.CDS.1798 and ERR2221136.contigs.RAST.CDS.4245 and ERR2221136.contigs.RAST.CDS.1132 and ERR2221136.contigs.RAST.CDS.3086 and ERR2221136.contigs.RAST.CDS.1639 and ERR2221136.contigs.RAST.CDS.1811 and ERR2221136.contigs.RAST.CDS.1788 and ERR2221136.contigs.RAST.CDS.1813 and ERR2221136.contigs.RAST.CDS.1839 and ERR2221136.contigs.RAST.CDS.3056 and ERR2221136.contigs.RAST.CDS.1877 and ERR2221136.contigs.RAST.CDS.2676 and ERR2221136.contigs.RAST.CDS.1802 and ERR2221136.contigs.RAST.CDS.1797 and ERR2221136.contigs.RAST.CDS.1826 and ERR2221136.contigs.RAST.CDS.1809 and ERR2221136.contigs.RAST.CDS.1834 and ERR2221136.contigs.RAST.CDS.4203 and unknown gene and ERR2221136.contigs.RAST.CDS.1790 and ERR2221136.contigs.RAST.CDS.1817 and ERR2221136.contigs.RAST.CDS.2675 and ERR2221136.contigs.RAST.CDS.1816 and unknown gene and ERR2221136.contigs.RAST.CDS.1930 and ERR2221136.contigs.RAST.CDS.2778 and ERR2221136.contigs.RAST.CDS.1800 and ERR2221136.contigs.RAST.CDS.1480 and ERR2221136.contigs.RAST.CDS.1827 and ERR2221136.contigs.RAST.CDS.3078 and ERR2221136.contigs.RAST.CDS.1808 and ERR2221136.contigs.RAST.CDS.1814 and ERR2221136.contigs.RAST.CDS.3621 and ERR2221136.contigs.RAST.CDS.1390 and ERR2221136.contigs.RAST.CDS.609 and ERR2221136.contigs.RAST.CDS.1805 and ERR2221136.contigs.RAST.CDS.1815 and ERR2221136.contigs.RAST.CDS.1810 and ERR2221136.contigs.RAST.CDS.4246 and unknown gene and ERR2221136.contigs.RAST.CDS.3228 and ERR2221136.contigs.RAST.CDS.1804 and ERR2221136.contigs.RAST.CDS.3403 | -
RNA transcription | → RNA transcription | cytosol | - | unknown gene and ERR2221136.contigs.RAST.CDS.1822 and unknown gene and ERR2221136.contigs.RAST.CDS.606 and ERR2221136.contigs.RAST.CDS.4063 and ERR2221136.contigs.RAST.CDS.2146 and unknown gene and ERR2221136.contigs.RAST.CDS.1824 and unknown genes and ERR2221136.contigs.RAST.CDS.1409 and ERR2221136.contigs.RAST.CDS.1789 and ERR2221136.contigs.RAST.CDS.1561 | -
Boundary reactions, cytosol, leaves the system: 2-(Hydroxymethyl)phenol; 4-Hydroxy-benzyl alcohol; 5-deoxyribose; 5-Methylthio-D-ribose.
Boundary reactions, extracellular space, both ways: (S)-propane-1,2-diol; meso-2,6-Diaminoheptanedioate; 2-Oxobutanoate; 2-o-methylfucose (rare sugar in rhamnogalacturonan II); 2-O-methylxylose (rare sugar in rhamnogalacturonan II); 3-deoxy-d-lyxo-heptulosaric acid (rare sugar in rhamnogalacturonan II); 4-Aminobutanoate; Valeric Acid; Tyr-194 of apo-glycogenin protein (primer for glycogen synthesis); Acetate; Aceric acid (3-C-carboxy-5-deoxy-l-xylose) (rare sugar in rhamnogalacturonan II); N-acetyl-D-galactosamine; Dimer GalNAc-GlcA; Dimer GalNAc-IdoA; Dimer GalNAc-IdoA2S; N-acetyl-D-glucosamine; Adenine; Adenosine; Adenosylcobalamin; L-alanine; Alginic acid, polymer of (LGulA)3 (ManA)3; Amylopectin, 900 repeat units; amylose (n=300 repeat units, alpha-1,4-glc); D-Apiose (rare sugar in rhamnogalacturonan II); L-arabinose; Arabinan; Larch arabinogalactan; Arabinoxylan; Arabinotriose; L-arginine; Arsenobetaine; beta-glucans; n-butylamine; benzoate; Benzamide; calcium(2+); Cob(I)alamin; Cob(II)alamin; Cadmium; cellobiose; Citrate; Chloride; Carbon dioxide; Co2+; chromate; chondroitin sulfate A (GalNAc4S-GlcA) proteoglycan; Dimer GalNAc4S-GlcA; Not degradable product CSABCPASE_A/B, Gal4S-Gal-Xyl-L-Ser-protein; chondroitin sulfate B / dermatan sulfate (IdoA2S-GalNAc4S) proteoglycan; Dimer GalNAc4S-IdoA2S; chondroitin sulfate C (GalNAc6S-GlcA) proteoglycan; Dimer GalNAc6S-GlcA; Not degradable product CSABCPASE_C, Gal6S-Gal-Xyl-L-Ser-protein; crotonobetaine; Cu2+; L-cysteine; Cytidine; 2-deoxyadenosine; Deoxycytidine; Dextran 40, 1,6-alpha-D-Glucan; Dextrin; Deoxyguanosine; Deoxyinosine; Dimethylamine; Deoxyuridine; Fe2+; Fe3+; Formate; D-Fructose; L-fucose; Fumarate; D-Galactose; Carob galactomannan; galactitol; D-Galacturonate; D-Glucosamine; Glucosamine 2,6-sulfate; gamma-butyrobetaine; glycolaldehyde; D-glucose; Konjac glucomannan; D-glucuronate; L-glutamate; glycine betaine; glycogen, structure 2 (glycogenin-1,6-{7[1,4-Glc], 4[1,4-Glc]}); glycogen, structure 4 (glycogenin-1,6-{2[1,4-Glc], [1,4-Glc]}); glycogen, structure 5 (glycogenin-2[1,4-Glc]); Guanosine; Oxidized glutathione; L-Guluronic acid; proton; Hydrogen; Water; Hydrogen sulfide; hyaluronan; hyaluronan degradation product 1; hyaluronan biosynthesis, precursor 1; Hg2+; Homogalacturonan, 100 galacturonate residues. Assumed to be methylated/ acetylated in every 5th residue. Citrus HG consists of 7... <Preview truncated at 128 characters>; heparan sulfate proteoglycan; Heparan sulfate degradation product 1; Heparan sulfate degradation product 10; Heparan sulfate degradation product 11; Heparan sulfate degradation product 12; Heparan sulfate degradation product 13; Heparan sulfate degradation product 14; Heparan sulfate degradation product 15; Heparan sulfate degradation product 2; Heparan sulfate degradation product 3; Heparan sulfate degradation product 4; Heparan sulfate degradation product 5; Heparan sulfate degradation product 6; Heparan sulfate degradation product 7; Heparan sulfate degradation product 8; Heparan sulfate degradation product 9; Undegradable product Heparan sulfate; L-iduronate; Indole; Inosine; Chicory inulin; Isobutyrate, 2-Methylpropanoate; Isocaproate; Isovalerate, 3-Methylbutanoate; potassium; 3-Deoxy-D-manno-2-octulosonate; Kestose (2 fru, 1 glc inulin-type fructo-oligosaccharide); Kestopentaose (4 fru, 1 glc inulin-type fructo-oligosaccharide); Kestotetraose (3 fru, 1 glc inulin-type fructo-oligosaccharide); D-lactate; L-lactate; Lactose; L-leucine; L-lysine; Maltose; maltotriose; D-Mannose; Alpha-mannan, yeast, has a MW of about 25000 (PMID: 5461381), equals ~ 140 mannose units. ID according to iMM904; D-Mannuronic acid; mannotriose (beta-1,4); methanol; L-methionine; magnesium; Mn2+; Menaquinone 7; Menaquinone 8; Sodium; Ammonium; L-Norvaline; O2; octadecanoate (n-C18:0).
Boundary reactions, extracellular space, both ways: phenylacetate; Lead; 2-phenylethanamine; pectins; Pectic galactan (potato), gal: arab-L: rmn: galur = 78: 9: 4: 9 (www.megazyme.com). Assumed to consist of 100 sugars per macromo... <Preview truncated at 128 characters>; L-phenylalanine; Protoheme; hydrogenphosphate; Propionate; Diphosphate; L-proline; D-Psicose; Putrescine; pullulan (n=1200 repeat units, alpha-1,4 and alph-1,6 bounds); Pyruvate; Raffinose; Potato rhamnogalacturonan I, MW assumed ~200000, 62 galur, 20 rmn, 12 gal, 3 arab-L, 1 xyl-D (www.megazyme.com, PMID: 16661590); Wine rhamnogalacturonan II, MW ~ 5-10 kDa, 37% galur, 16% rmn, 3% fuc-L, 11% arab-L, 6% gal, 5% glcur, 4% 2omfuc, 3% 2omxyl, 6% ... <Preview truncated at 128 characters>; D-ribose; L-Rhamnose; Salicin; L-serine; sulfate; Spermidine; Stachyose; Succinate; Sucrose; Thymidine; Trehalose; L-tryptophan; tetradecanoate (n-C14:0); Tyramine; uracil; Urea; Uridine; L-valine; Xanthine; aldehydo-D-xylose; Oat spelt xylan; Xyloglucan; Zinc.
Boundary reactions, cytosol, both ways: Produced biomass; Reduced glutathione.

Genes: ERR2221136.contigs.RAST.CDS.2152, ERR2221136.contigs.RAST.CDS.3767, ERR2221136.contigs.RAST.CDS.880, ERR2221136.contigs.RAST.CDS.4697, ERR2221136.contigs.RAST.CDS.4306, ERR2221136.contigs.RAST.CDS.4694, ERR2221136.contigs.RAST.CDS.3931, ERR2221136.contigs.RAST.CDS.5074, ERR2221136.contigs.RAST.CDS.1843, ERR2221136.contigs.RAST.CDS.2142, ERR2221136.contigs.RAST.CDS.2147, ERR2221136.contigs.RAST.CDS.4484, ERR2221136.contigs.RAST.CDS.3609, ERR2221136.contigs.RAST.CDS.4228, ERR2221136.contigs.RAST.CDS.1391, ERR2221136.contigs.RAST.CDS.1035, ERR2221136.contigs.RAST.CDS.1928, ERR2221136.contigs.RAST.CDS.4813, ERR2221136.contigs.RAST.CDS.3679, ERR2221136.contigs.RAST.CDS.4375, ERR2221136.contigs.RAST.CDS.2344, ERR2221136.contigs.RAST.CDS.4374, ERR2221136.contigs.RAST.CDS.1182, ERR2221136.contigs.RAST.CDS.3010, ERR2221136.contigs.RAST.CDS.1051, ERR2221136.contigs.RAST.CDS.2079, ERR2221136.contigs.RAST.CDS.3530, ERR2221136.contigs.RAST.CDS.3227, ERR2221136.contigs.RAST.CDS.1806, ERR2221136.contigs.RAST.CDS.4247, ERR2221136.contigs.RAST.CDS.432, ERR2221136.contigs.RAST.CDS.1799, ERR2221136.contigs.RAST.CDS.3055, ERR2221136.contigs.RAST.CDS.1801, ERR2221136.contigs.RAST.CDS.2923, ERR2221136.contigs.RAST.CDS.1994, ERR2221136.contigs.RAST.CDS.1820, ERR2221136.contigs.RAST.CDS.3556, ERR2221136.contigs.RAST.CDS.1807, ERR2221136.contigs.RAST.CDS.2973, ERR2221136.contigs.RAST.CDS.1803, ERR2221136.contigs.RAST.CDS.1825, ERR2221136.contigs.RAST.CDS.1819, ERR2221136.contigs.RAST.CDS.2177, ERR2221136.contigs.RAST.CDS.2673, ERR2221136.contigs.RAST.CDS.3057, ERR2221136.contigs.RAST.CDS.1791, ERR2221136.contigs.RAST.CDS.2176, ERR2221136.contigs.RAST.CDS.3109, ERR2221136.contigs.RAST.CDS.3226, ERR2221136.contigs.RAST.CDS.4934, ERR2221136.contigs.RAST.CDS.3289, ERR2221136.contigs.RAST.CDS.1793, ERR2221136.contigs.RAST.CDS.2124, ERR2221136.contigs.RAST.CDS.1792, ERR2221136.contigs.RAST.CDS.1812, ERR2221136.contigs.RAST.CDS.1798, ERR2221136.contigs.RAST.CDS.4245, ERR2221136.contigs.RAST.CDS.1132, ERR2221136.contigs.RAST.CDS.3086, ERR2221136.contigs.RAST.CDS.1639, ERR2221136.contigs.RAST.CDS.1811, ERR2221136.contigs.RAST.CDS.1788, ERR2221136.contigs.RAST.CDS.1813, ERR2221136.contigs.RAST.CDS.1839, ERR2221136.contigs.RAST.CDS.3056, ERR2221136.contigs.RAST.CDS.1877, ERR2221136.contigs.RAST.CDS.2676, ERR2221136.contigs.RAST.CDS.1802, ERR2221136.contigs.RAST.CDS.1797, ERR2221136.contigs.RAST.CDS.1826, ERR2221136.contigs.RAST.CDS.1809, ERR2221136.contigs.RAST.CDS.1834, ERR2221136.contigs.RAST.CDS.4203, ERR2221136.contigs.RAST.CDS.1790, ERR2221136.contigs.RAST.CDS.1817, ERR2221136.contigs.RAST.CDS.2675, ERR2221136.contigs.RAST.CDS.1816, ERR2221136.contigs.RAST.CDS.1930, ERR2221136.contigs.RAST.CDS.2778, ERR2221136.contigs.RAST.CDS.1800, ERR2221136.contigs.RAST.CDS.1480, ERR2221136.contigs.RAST.CDS.1827, ERR2221136.contigs.RAST.CDS.3078, ERR2221136.contigs.RAST.CDS.1808, ERR2221136.contigs.RAST.CDS.1814, ERR2221136.contigs.RAST.CDS.3621, ERR2221136.contigs.RAST.CDS.1390, ERR2221136.contigs.RAST.CDS.609, ERR2221136.contigs.RAST.CDS.1805, ERR2221136.contigs.RAST.CDS.1815, ERR2221136.contigs.RAST.CDS.1810, ERR2221136.contigs.RAST.CDS.4246, ERR2221136.contigs.RAST.CDS.3228, ERR2221136.contigs.RAST.CDS.1804, ERR2221136.contigs.RAST.CDS.3403, ERR2221136.contigs.RAST.CDS.1822, ERR2221136.contigs.RAST.CDS.606, ERR2221136.contigs.RAST.CDS.4063, ERR2221136.contigs.RAST.CDS.2146, ERR2221136.contigs.RAST.CDS.1824, ERR2221136.contigs.RAST.CDS.1409, ERR2221136.contigs.RAST.CDS.1789, ERR2221136.contigs.RAST.CDS.1561